NSMCE1
Organism: Homo sapiens
Evidence: text mining, prediction, high-throughput screens or automatic expansion of pathway diagrams; not curated as such by hand
Identifier: Q8WV22
Protein name: Non-structural maintenance of chromosomes element 1 homolog

Text-mined or predicted regulation:
- Transcription factors without a cited paper, each regulates transcription of NSMCE1: ATF1, BHLHE22, KLF1, MAF, MEIS1, MNT, NFKB2, RELB, STAT5B, TCF3, ZC3H8, ZNF207 [ReMap, DoRothEA confidence D]; CEBPA, CTCF, E2F1, EGR1, ESR1, FOS, FOXA1, GATA2, GATA3, TFAP2C [PAZAR, DoRothEA confidence D]; ETS1 [JASPAR, PAZAR, DoRothEA confidence C]; ETV1 [JASPAR, ReMap, DoRothEA confidence C]; HNF4A [ENCODE-proximal, PAZAR, DoRothEA confidence D]; LYL1 [ARACNe-GTEx, ReMap, DoRothEA confidence C]; TCF4 [ENCODE-proximal]